Organism: Kordiimonas lacus. Proteins placed by automatic annotation (unreviewed entries).

Sub-pathway: sn-glycerol 3-phosphate from glycerol
Step 1 of 1: glycerol kinase (EC 2.7.1.30). Genes: glpK (SAMN04488071_1797, A0A1G6ZGU2)
  glycerol + ATP = sn-glycerol 3-phosphate + ADP + H(+) [RHEA:21644]

Pathway: glycerol degradation via glycerol kinase pathway (polyol metabolism) in Kordiimonas lacus.
